Organism: Pedobacter metabolipauper. Proteins placed by automatic annotation (unreviewed entries).

Sub-pathway: N-formimidoyl-L-glutamate from L-histidine
Step 1 of 3: histidine ammonia-lyase (EC 4.3.1.3). Genes: ATK78_1477 (A0A4R6SW53)
  L-histidine = trans-urocanate + NH4(+) [RHEA:21232]
Step 2 of 3: urocanate hydratase (EC 4.2.1.49). Genes: hutU (ATK78_1479, A0A4R6SXX3)
  4-imidazolone-5-propanoate = trans-urocanate + H2O [RHEA:13101]
Step 3 of 3: imidazolonepropionase (EC 3.5.2.7). Genes: ATK78_1747 (A0A4R6SW08)
  4-imidazolone-5-propanoate + H2O = N-formimidoyl-L-glutamate [RHEA:23660]

Pathway: L-histidine degradation into L-glutamate (amino-acid degradation) in Pedobacter metabolipauper.
